1,4-dihydroxy-2-naphthoate biosynthesis in Spirobacillus cienkowskii

Class: Quinol/quinone metabolism. Proteins placed by automatic annotation (unreviewed entries).

Sub-pathway: 1,4-dihydroxy-2-naphthoate from chorismate
Step 6 of 7: 1,4-dihydroxy-2-naphthoyl-CoA synthase (EC 4.1.3.36). Genes: menB (DCC88_01330, A0A369KR52)
  2-succinylbenzoyl-CoA + H(+) = 1,4-dihydroxy-2-naphthoyl-CoA + H2O [RHEA:26562]
